# Porphyrin metabolism - Anaerosinus gibii
KEGG pathway sgbi00860
Organism: Anaerosinus gibii (Prokaryotes > Bacteria > other Bacillota > Anaerosinus)
Projected from a reference pathway through KEGG orthologs, so not all of it need apply to this organism.
Only part of this genome's gene assignments is listed here.
Class: Metabolism > Metabolism of cofactors and vitamins

Porphyrins are a group of chemical compounds with the backbone ring structure consisting of four linked pyrrole units. Metal complexes of porphyrins, as well as those of corrinoids with the one-carbon shorter ring structure, play important biological roles. They include iron-containing heme, magnesium-containing chlorophyll, nickel-containing coenzyme F430 and cobalt-containing cobamide (such as vitamin B12 coenzyme) as shown in this map.

Heme biosynthesis, archaea, siroheme => heme (module M00847, complete in this genome):
Step 1: Siroheme => 12,18-Didecarboxysiroheme. Siroheme <=> 12,18-Didecarboxysiroheme + 2 CO2 (R12000, EC 4.1.1.111). Catalysed by siroheme decarboxylase: P3F81_08175, P3F81_08180.
Step 2: 12,18-Didecarboxysiroheme <=> Fe-coproporphyrin III (R12001). Catalysed by Fe-coproporphyrin III synthase: nirJ1 (P3F81_11300).
Step 3: Fe-coproporphyrin III => Heme. Fe-coproporphyrin III + 2 S-Adenosyl-L-methionine <=> Heme + 2 CO2 + 2 5'-Deoxyadenosine + 2 L-Methionine (R12002, EC 1.3.98.6). Catalysed by AdoMet-dependent heme synthase: nirJ2 (P3F81_11295).

Cobalamin biosynthesis, anaerobic, uroporphyrinogen III => sirohydrochlorin => cobyrinate a,c-diamide (module M00924, partly present):
Step 1: Uroporphyrinogen III => Precorrin 2. 2 S-Adenosyl-L-methionine + Uroporphyrinogen III <=> 2 S-Adenosyl-L-homocysteine + Precorrin 2 (R03194, EC 2.1.1.107). Catalysed by uroporphyrinogen III methyltransferase / synthase: cobA (P3F81_01945).
Step 2: Precorrin 2 => Sirohydrochlorin. Precorrin 2 + NAD+ <=> Sirohydrochlorin + NADH + H+ (R03947, EC 1.3.1.76). Catalysed by precorrin-2 dehydrogenase: P3F81_01930.
Step 3: Sirohydrochlorin => Cobalt-sirohydrochlorin. Sirohydrochlorin + Cobalt ion <=> Cobalt-sirohydrochlorin + 2 H+ (R05807, EC 4.99.1.3). Catalysed by sirohydrochlorin cobaltochelatase: P3F81_08730, P3F81_08735.
Step 4: Cobalt-sirohydrochlorin => Cobalt-factor III. Cobalt-sirohydrochlorin + S-Adenosyl-L-methionine <=> Cobalt-factor III + S-Adenosyl-L-homocysteine (R05808, EC 2.1.1.151). Catalysed by precorrin-2/cobalt-factor-2 C20-methyltransferase: cobI (P3F81_08715).
Step 5: Cobalt-factor III => Cobalt-precorrin 4. S-Adenosyl-L-methionine + Cobalt-factor III + Reduced acceptor <=> S-Adenosyl-L-homocysteine + Cobalt-precorrin 4 + Acceptor (R11580, EC 2.1.1.272). Catalysed by precorrin-3B C17-methyltransferase / cobalt-factor III methyltransferase: cobJ (P3F81_06350).
Step 6: Cobalt-precorrin 4 => Cobalt-precorrin 5A. Cobalt-precorrin 4 + S-Adenosyl-L-methionine <=> Cobalt-precorrin 5A + S-Adenosyl-L-homocysteine (R05810, EC 2.1.1.271). Catalysed by precorrin-4/cobalt-precorrin-4 C11-methyltransferase: cobM (P3F81_06360).
Step 7: Cobalt-precorrin 5A => Cobalt-precorrin 5B. Cobalt-precorrin 5A + H2O <=> Cobalt-precorrin 5B + Acetaldehyde (R07772, EC 3.7.1.12). Catalysed by cobalt-precorrin 5A hydrolase: P3F81_06355.
Step 8: Cobalt-precorrin 5B => Cobalt-precorrin 6. Cobalt-precorrin 5B + S-Adenosyl-L-methionine <=> Cobalt-precorrin 6 + S-Adenosyl-L-homocysteine (R07773, EC 2.1.1.195). Catalysed by cobalt-precorrin-5B (C1)-methyltransferase: cbiD (P3F81_06375).
Step 9: Cobalt-precorrin 6 => Cobalt-dihydro-precorrin 6. Cobalt-precorrin 6 + NADH + H+ <=> Cobalt-dihydro-precorrin 6 + NAD+ (R05812, EC 1.3.1.106). Catalysed by precorrin-6A/cobalt-precorrin-6A reductase: cobK (P3F81_06345).
Step 10: Cobalt-dihydro-precorrin 6 => Cobalt-precorrin 7. Reaction R07774.
Step 11: Cobalt-precorrin 7 => Cobalt-precorrin 8. Cobalt-precorrin 7 + S-Adenosyl-L-methionine <=> Cobalt-precorrin 8 + S-Adenosyl-L-homocysteine (R07775, EC 2.1.1.289). Catalysed by cobalt-precorrin-7 (C5)-methyltransferase: cbiE (P3F81_06370).
Step 12: Cobalt-precorrin 8 <=> Cobyrinate (R05814, EC 5.4.99.60). Catalysed by precorrin-8X/cobalt-precorrin-8 methylmutase: P3F81_06340.
Step 13: Cobyrinate => Cob(II)yrinate a,c diamide. Cobyrinate + 2 L-Glutamine + 2 ATP + 2 H2O <=> Cob(II)yrinate a,c diamide + 2 L-Glutamate + 2 ADP + 2 Orthophosphate (R05815, EC 6.3.5.11). Catalysed by cobyrinic acid a,c-diamide synthase: P3F81_06335.

Cobalamin biosynthesis, cobyrinate a,c-diamide => cobalamin (module M00122, partly present):
Step 1: Cob(II)yrinate a,c diamide => Adenosyl cobyrinate a,c diamide. 2 ATP + 2 Cob(II)yrinate a,c diamide + [Reduced NADPH---hemoprotein reductase] <=> 2 Triphosphate + 2 Adenosyl cobyrinate a,c diamide + [Oxidized NADPH---hemoprotein reductase] (R12184, EC 2.5.1.17). Catalysed by cob(I)alamin adenosyltransferase: P3F81_06690; cob(I)alamin adenosyltransferase: P3F81_02135, cobO (P3F81_04865).
Step 2: Adenosyl cobyrinate a,c diamide => Adenosyl cobyrinate hexaamide. Adenosyl cobyrinate a,c diamide + 4 L-Glutamine + 4 ATP + 4 H2O <=> Adenosyl cobyrinate hexaamide + 4 L-Glutamate + 4 Orthophosphate + 4 ADP (R05225, EC 6.3.5.10). Catalysed by adenosylcobyric acid synthase: P3F81_06325.
Step 3: Adenosyl cobyrinate hexaamide => Adenosyl cobinamide. ATP + Adenosyl cobyrinate hexaamide + (R)-1-Aminopropan-2-ol <=> ADP + Orthophosphate + Adenosyl cobinamide (R07302, EC 6.3.1.10). Catalysed by adenosylcobinamide-phosphate synthase: cbiB (P3F81_06320).
Step 4: Adenosyl cobinamide => Adenosyl cobinamide phosphate. Adenosyl cobinamide + ATP <=> Adenosyl cobinamide phosphate + ADP (R05221, EC 2.7.1.156). Catalysed by adenosylcobinamide kinase / adenosylcobinamide-phosphate guanylyltransferase: cobU (P3F81_06330). Alternatively: Adenosyl cobinamide + GTP <=> Adenosyl cobinamide phosphate + GDP (R06558, EC 2.7.1.156). Catalysed by adenosylcobinamide kinase / adenosylcobinamide-phosphate guanylyltransferase: cobU.
  Alternative to steps 3-4: Adenosyl cobyrinate hexaamide => Adenosyl cobinamide phosphate. Adenosyl cobyrinate hexaamide + D-1-Aminopropan-2-ol O-phosphate + ATP <=> Adenosyl cobinamide phosphate + ADP + Orthophosphate (R06529, EC 6.3.1.10). Catalysed by adenosylcobinamide-phosphate synthase: cbiB.
Step 5: Adenosyl cobinamide phosphate => Adenosine-GDP-cobinamide. Adenosyl cobinamide phosphate + GTP <=> Adenosine-GDP-cobinamide + Diphosphate (R05222, EC 2.7.7.62). Catalysed by adenosylcobinamide kinase / adenosylcobinamide-phosphate guanylyltransferase: cobU.
Step 6: New starting compound: Dimethylbenzimidazole => N1-(5-Phospho-alpha-D-ribosyl)-5,6-dimethylbenzimidazole. Reaction R04148.
Step 7: N1-(5-Phospho-alpha-D-ribosyl)-5,6-dimethylbenzimidazole => alpha-Ribazole. Reaction R04594.
Step 8: Adenosine-GDP-cobinamide + alpha-Ribazole => Cobamide coenzyme. Cobamide coenzyme + GMP <=> Adenosine-GDP-cobinamide + alpha-Ribazole (R05223, EC 2.7.8.26). Catalysed by adenosylcobinamide-GDP ribazoletransferase: cobS (P3F81_06315).

Cobalamin biosynthesis, aerobic, uroporphyrinogen III => precorrin 2 => cobyrinate a,c-diamide (module M00925, partly present):
Step 1: Uroporphyrinogen III => Precorrin 2. Reaction R03194 (cobA), as in step 1 of module M00924.
Step 2: Precorrin 2 => Precorrin 3A. S-Adenosyl-L-methionine + Precorrin 2 <=> S-Adenosyl-L-homocysteine + Precorrin 3A + H+ (R03948, EC 2.1.1.130). Catalysed by precorrin-2/cobalt-factor-2 C20-methyltransferase: cobI.
Step 3: Precorrin 3A => Precorrin 3B. Reaction R05217.
Step 4: Precorrin 3B => Precorrin 4. S-Adenosyl-L-methionine + Precorrin 3B <=> S-Adenosyl-L-homocysteine + Precorrin 4 (R05180, EC 2.1.1.131). Catalysed by precorrin-3B C17-methyltransferase / cobalt-factor III methyltransferase: cobJ.
Step 5: Precorrin 4 => Precorrin 5. S-Adenosyl-L-methionine + Precorrin 4 <=> S-Adenosyl-L-homocysteine + Precorrin 5 (R05181, EC 2.1.1.133). Catalysed by precorrin-4/cobalt-precorrin-4 C11-methyltransferase: cobM.
Step 6: Precorrin 5 => Precorrin 6X. Reaction R05219.
Step 7: Precorrin 6X => Precorrin 6Y. Precorrin 6Y + NADP+ <=> Precorrin 6X + NADPH + H+ (R05150, EC 1.3.1.54). Catalysed by precorrin-6A/cobalt-precorrin-6A reductase: cobK.
Step 8: Precorrin 6Y => Precorrin 8X. Reaction R05149.
Step 9: Precorrin 8X <=> Hydrogenobyrinate (R05177, EC 5.4.99.61). Catalysed by precorrin-8X/cobalt-precorrin-8 methylmutase: P3F81_06340.
Step 10: Hydrogenobyrinate => Hydrogenobyrinate a,c diamide. Hydrogenobyrinate + 2 L-Glutamine + 2 ATP + 2 H2O <=> Hydrogenobyrinate a,c diamide + 2 Orthophosphate + 2 L-Glutamate + 2 ADP (R05224, EC 6.3.5.9). Catalysed by cobyrinic acid a,c-diamide synthase: P3F81_06335.
Step 11: Hydrogenobyrinate a,c diamide => Cob(II)yrinate a,c diamide. Hydrogenobyrinate a,c diamide + Cobalt ion + ATP + H2O <=> Cob(II)yrinate a,c diamide + Orthophosphate + ADP + H+ (R05227, EC 6.6.1.2). Catalysed by cobaltochelatase CobN: cobN (P3F81_07715), P3F81_07810, cobN (P3F81_07815), cobN (P3F81_07830).

Siroheme biosynthesis, glutamyl-tRNA => siroheme (module M00846, partly present):
Step 1: L-Glutamyl-tRNA(Glu) => (S)-4-Amino-5-oxopentanoate. L-Glutamyl-tRNA(Glu) + NADPH + H+ <=> (S)-4-Amino-5-oxopentanoate + tRNA(Glu) + NADP+ (R04109, EC 1.2.1.70). Catalysed by glutamyl-tRNA reductase: hemA (P3F81_01935).
Step 2: (S)-4-Amino-5-oxopentanoate => 5-Aminolevulinate. 5-Aminolevulinate <=> (S)-4-Amino-5-oxopentanoate (R02272, EC 5.4.3.8). Catalysed by glutamate-1-semialdehyde 2,1-aminomutase: hemL (P3F81_01955).
Step 3: 5-Aminolevulinate => Porphobilinogen. 2 5-Aminolevulinate <=> Porphobilinogen + 2 H2O (R00036, EC 4.2.1.24). Catalysed by porphobilinogen synthase: hemB (P3F81_01950).
Step 4: Porphobilinogen => Hydroxymethylbilane. 4 Porphobilinogen + H2O <=> Hydroxymethylbilane + 4 Ammonia (R00084, EC 2.5.1.61). Catalysed by hydroxymethylbilane synthase: hemC (P3F81_01940).
Step 5: Hydroxymethylbilane => Uroporphyrinogen III. Hydroxymethylbilane <=> Uroporphyrinogen III + H2O (R03165, EC 4.2.1.75). Catalysed by uroporphyrinogen III methyltransferase / synthase: cobA.
Step 6: Uroporphyrinogen III => Precorrin 2. Reaction R03194 (cobA), as in step 1 of module M00924.
Step 7: Precorrin 2 => Sirohydrochlorin. Reaction R03947 (P3F81_01930), as in step 2 of module M00924.
Step 8: Sirohydrochlorin => Siroheme. Reaction R02864.

Further reactions:
  Cob(I)yrinate a,c diamide => Adenosyl cobyrinate a,c diamide. Cob(I)yrinate a,c diamide + ATP <=> Adenosyl cobyrinate a,c diamide + Triphosphate (R05220, EC 2.5.1.17). Catalysed by cob(I)alamin adenosyltransferase: P3F81_06690; cob(I)alamin adenosyltransferase: P3F81_02135, cobO.
  Protoporphyrin => Magnesium protoporphyrin. ATP + Protoporphyrin + Magnesium cation + H2O <=> ADP + Orthophosphate + Magnesium protoporphyrin + 2 H+ (R03877, EC 6.6.1.1). Catalysed by magnesium chelatase subunit D: P3F81_07695; magnesium chelatase subunit I: P3F81_02420, P3F81_07700.
  Fe2+ => Fe3+. Oxygen + 4 Fe2+ + 4 H+ <=> 4 Fe3+ + 2 H2O (R00078, EC 1.16.3.1). Catalysed by bacterioferritin: P3F81_02835.
  Cob(I)alamin => Cobamide coenzyme. ATP + Cob(I)alamin <=> Triphosphate + Cobamide coenzyme (R01492, EC 2.5.1.17). Catalysed by cob(I)alamin adenosyltransferase: P3F81_06690; cob(I)alamin adenosyltransferase: P3F81_02135, cobO.
  L-Threonine => L-Threonine O-3-phosphate. L-Threonine + ATP <=> L-Threonine O-3-phosphate + ADP (R06531, EC 2.7.1.177). Catalysed by L-threonine kinase: P3F81_06310.
  L-Threonine O-3-phosphate => D-1-Aminopropan-2-ol O-phosphate. L-Threonine O-3-phosphate <=> D-1-Aminopropan-2-ol O-phosphate + CO2 (R06530, EC 4.1.1.81). Catalysed by threonine-phosphate decarboxylase: cobD (P3F81_06305).
  Cobinamide => Adenosyl cobinamide. ATP + Cobinamide <=> Triphosphate + Adenosyl cobinamide (R07268, EC 2.5.1.17). Catalysed by cob(I)alamin adenosyltransferase: P3F81_06690; cob(I)alamin adenosyltransferase: P3F81_02135, cobO.

Modules complete in this genome:
  Heme biosynthesis, archaea, siroheme => heme (M00847)
